DTTP biosynthesis in Microsporum canis CBS 113480

Class: Pyrimidine metabolism. Proteins placed by automatic annotation (unreviewed entries).

Member: thymidylate synthase (EC 2.1.1.45). Genes: MCYG_02290 (C5FFM4)
  dUMP + (6R)-5,10-methylene-5,6,7,8-tetrahydrofolate = 7,8-dihydrofolate + dTMP [RHEA:12104]
